Organism: Zoysia japonica ssp. nagirizaki
Source: MapMan bin assignment (PLAZA 5.0)

Genes assigned to this bin (1):
- Zjn_sc00066.1.g00400.1.sm.mkhc

MapMan bin: Protein biosynthesis > mRNA quality control > NMD Nonsense-Mediated Decay > SMG1C protein kinase complex > component SMG8
Identifier: 17.3.2.2.2
Parent bin: Protein biosynthesis > mRNA quality control > NMD Nonsense-Mediated Decay > SMG1C protein kinase complex
